Organism: Mariniflexile fucanivorans. Proteins placed by automatic annotation (unreviewed entries).

Member: 3-hydroxyacyl-CoA dehydrogenase (EC 1.1.1.35). Genes: EV196_107119 (A0A4R1RFQ5)
  a (3S)-3-hydroxyacyl-CoA + NAD(+) = a 3-oxoacyl-CoA + NADH + H(+) [RHEA:22432]

Pathway: fatty acid beta-oxidation (lipid metabolism) in Mariniflexile fucanivorans.
